# Selenocompound metabolism - Limnobacter thiooxidans
KEGG pathway lto00450
Organism: Limnobacter thiooxidans (Prokaryotes > Bacteria > Betaproteobacteria > Limnobacter)
Projected from a reference pathway through KEGG orthologs, so not all of it need apply to this organism.
Class: Metabolism > Metabolism of other amino acids

Reactions
L-Selenocysteine => L-Alanine + Hydrogen selenide. L-Selenocysteine + Reduced acceptor <=> Hydrogen selenide + L-Alanine + Acceptor (R03599, EC 4.4.1.16). Catalysed by cysteine desulfurase / selenocysteine lyase: RGQ30_25000.
Selenate => Adenylyl selenate. ATP + Selenate <=> Diphosphate + Adenylyl selenate (R04929, EC 2.7.7.4). Catalysed by bifunctional enzyme CysN/CysC: cysN (RGQ30_02620); sulfate adenylyltransferase subunit 1: RGQ30_06290; sulfate adenylyltransferase subunit 2: RGQ30_02610, cysD (RGQ30_06300).
L-Selenocystathionine => Selenohomocysteine. L-Selenocystathionine + H2O <=> Selenohomocysteine + Ammonia + Pyruvate (R04941, EC 4.4.1.13). Catalysed by cysteine-S-conjugate beta-lyase: RGQ30_16810.
Selenohomocysteine => L-Selenomethionine. Selenohomocysteine + 5-Methyltetrahydropteroyltri-L-glutamate <=> L-Selenomethionine + Tetrahydropteroyltri-L-glutamate (R09365, EC 2.1.1.13, 2.1.1.14). Catalysed by 5-methyltetrahydrofolate--homocysteine methyltransferase: metH (RGQ30_30640); 5-methyltetrahydropteroyltriglutamate--homocysteine methyltransferase: metE (RGQ30_17210).
L-Selenomethionine => Selenomethionyl-tRNA(Met). ATP + L-Selenomethionine + tRNA(Met) <=> AMP + Diphosphate + Selenomethionyl-tRNA(Met) (R04773, EC 6.1.1.10). Catalysed by methionyl-tRNA synthetase: metG (RGQ30_19100).
Selenite => Hydrogen selenide. Hydrogen selenide + 3 NADP+ + 3 H2O <=> Selenite + 3 NADPH + 5 H+ (R03596, EC 1.8.1.9). Catalysed by thioredoxin reductase (NADPH): trxB (RGQ30_16330).
Methylselenic acid => Methaneselenol. 2 NADPH + 2 H+ + Methylselenic acid <=> 2 NADP+ + 2 H2O + Methaneselenol (R09372, EC 1.8.1.9). Catalysed by thioredoxin reductase (NADPH): trxB.
